Carbohydrate-active enzymes of one genome, by CAZy family (locus or protein name [GenBank protein]).
Glycoside Hydrolases (GH) in 36 proteins; GlycosylTransferases (GT) in 46 proteins; Carbohydrate Esterases (CE) in 3 proteins; Carbohydrate-Binding Modules (CBM) in 4 proteins

GH3
  F7H86_15015 [XRB31138.1]
  F7H86_14305 (fragment) [XRB31731.1]
GH8
  F7H86_14980 [XRB31761.1]
GH13
  F7H86_04215 (TreY) [XRB29437.1]
GH15
  F7H86_04190 [XRB31429.1]
GH20
  F7H86_02645 [XRB29190.1]
  F7H86_02595 [XRB31382.1]
  F7H86_03775 [XRB29364.1]
GH23
  F7H86_04790 [XRB31448.1]
  F7H86_00585 [XRB28848.1]
  F7H86_08830 [XRB30176.1]
  F7H86_00965 [XRB28913.1]
  F7H86_03655 [XRB31414.1]
  F7H86_13705 [XRB30947.1]
  F7H86_14310 [XRB31732.1]
  F7H86_09165 [XRB31574.1]
GH27
  F7H86_03815 [XRB29371.1]
GH37
  F7H86_12270 (TreF) [XRB31682.1]
GH76
  F7H86_10710 [XRB31630.1]
GH89
  F7H86_03810 [XRB31417.1]
GH92
  F7H86_10750 [XRB30473.1]
  F7H86_03365 [XRB29297.1]
GH102
  F7H86_15675 [XRB31238.1]
GH103
  F7H86_05480 [XRB29636.1]
GH108
  F7H86_16240 [XRB31813.1]
GH144
  F7H86_02340 [XRB29139.1]
GH171
  F7H86_02600 [XRB29182.1]
GH186
  F7H86_11515 [XRB31655.1]
GHnc
  F7H86_10590 [XRB30448.1]
  F7H86_16185 [XRB31319.1]
GT2
  F7H86_03345 (BcsA) [XRB31408.1]
  F7H86_10045 (BcsA) [XRB31602.1]
  F7H86_02400 [XRB29148.1]
  F7H86_05845 [XRB29692.1]
  F7H86_12500 [XRB30744.1]
  F7H86_12915 [XRB31701.1]
  F7H86_13140 [XRB30850.1]
  F7H86_11510 (MdoH) [XRB30586.1]
GT2+GTnc
  F7H86_12515 [XRB30747.1]
  F7H86_11705 [XRB31662.1]
  F7H86_12510 [XRB30746.1]
GT4
  F7H86_12825 (fragment) [XRB30797.1]
  F7H86_02440 [XRB29154.1]
  F7H86_12845 [XRB30801.1]
  F7H86_02415 [XRB29151.1]
  F7H86_14415 [XRB31050.1]
  F7H86_07115 [XRB29904.1]
  F7H86_04925 [XRB29548.1]
  F7H86_10770 [XRB30477.1]
  F7H86_12850 [XRB30802.1]
  F7H86_14355 [XRB31041.1]
  F7H86_08215 [XRB31537.1]
  F7H86_14430 [XRB31738.1]
  F7H86_12755 [XRB30788.1]
  F7H86_12645 [XRB30770.1]
  F7H86_11715 [XRB30618.1]
GT4+GTnc
  F7H86_02405 [XRB29149.1]
GT5
  F7H86_04240 (GlgA) [XRB29440.1]
GT9
  F7H86_05650 [XRB31471.1]
  F7H86_08205 [XRB30082.1]
GT19
  F7H86_05670 (LpxB) [XRB31472.1]
GT20
  F7H86_16065 [XRB31303.1]
  F7H86_11105 [XRB30529.1]
GT21
  F7H86_08855 [XRB31563.1]
GT28
  F7H86_06010 (MurG) [XRB29722.1]
GT30
  F7H86_05175 [XRB29588.1]
GT32
  F7H86_04130 [XRB29423.1]
GT51
  F7H86_12095 [XRB30679.1]
GT84+GH189+GH94
  F7H86_04055 [XRB31426.1]
GT107
  F7H86_12765 [XRB30789.1]
GT119
  F7H86_06005 [XRB29721.1]
  F7H86_14565 (RodA) [XRB31074.1]
CE4
  F7H86_15945 (PuuE) [XRB31282.1]
CE9
  F7H86_02640 (NagA) [XRB29189.1]
CE11
  F7H86_06045 [XRB29729.1]
CBM48+GH13
  F7H86_04235 (GlgB) [XRB29439.1]
  F7H86_02560 (GlgB) [XRB29176.1]
  F7H86_04225 (TreZ) [XRB29438.1]
  F7H86_02555 (GlgX) [XRB29175.1]

The entry described above is Novacetimonas hansenii S2.